KBase model GCF_000013445.1: Histidine metabolism
Organism: Methanospirillum hungatei JF-1
10 reactions and 9 genes.
The model file names no subsystems; reactions are grouped by the subsystem or pathway that their identifiers have in BiGG, VMH, KEGG or MetaCyc, so a group may be only a fragment of its pathway.

1. 5-Amino-2-oxopentanoate:2-oxoglutarate aminotransferase (rxn02320_c0), EC 2.6.1.9
   2-Oxoglutarate + L-histidinol-phosphate <=> L-Glutamate + imidazole acetol-phosphate  (cytosol)
   Genes: hisC [MHUN_RS13170]

2. 1-(5-phospho-D-ribosyl)-ATP:diphosphate phospho-alpha-D-ribosyl-transferase (rxn00789_c0), EC 2.4.2.17
   ATP + PRPP => PPi + H+ + Phosphoribosyl-ATP  (cytosol)
   Genes: hisG [MHUN_RS04815] and hisG [MHUN_RS10640]

3. Phosphoribosyl-ATP pyrophosphohydrolase (rxn02834_c0), EC 3.6.1.31
   H2O + Phosphoribosyl-ATP => PPi + 2 H+ + Phosphoribosyl-AMP  (cytosol)
   Genes: hisI [MHUN_RS10645] and hisE [MHUN_RS04135]

4. 1-(5-phospho-D-ribosyl)-AMP 1,6-hydrolase (rxn02835_c0), EC 3.5.4.19
   H2O + Phosphoribosyl-AMP <=> phosphoribosylformiminoaicar-phosphate  (cytosol)
   Genes: hisI [MHUN_RS10645] and hisE [MHUN_RS04135]

5. N-(5'-Phospho-D-ribosylformimino)-5-amino-1- (5''-phospho-D-ribosyl)-4-imidazolecarboxamide ketol-isomerase (rxn03175_c0), EC 5.3.1.16
   H+ + phosphoribosylformiminoaicar-phosphate <=> phosphoribulosylformimino-AICAR-phosphate  (cytosol)
   Genes: hisA [MHUN_RS04810]

6. Imidazole-glycerol-3-phosphate synthase (rxn03135_c0), EC 2.4.2.-, 4.1.3.-, 4.3.2.10
   L-Glutamine + phosphoribulosylformimino-AICAR-phosphate => L-Glutamate + 2 H+ + D-erythro-imidazol-glycerol-phosphate + AICAR  (cytosol)
   Genes: hisH [MHUN_RS13445] and hisF [MHUN_RS04995]

7. D-erythro-1-(Imidazol-4-yl)glycerol 3-phosphate hydro-lyase (rxn02473_c0), EC 4.2.1.19
   D-erythro-imidazol-glycerol-phosphate => H2O + imidazole acetol-phosphate  (cytosol)
   Genes: hisB [MHUN_RS04805]

8. L-Histidinol-phosphate phosphohydrolase (rxn02160_c0), EC 3.1.3.15
   H2O + L-histidinol-phosphate => Phosphate + L-Histidinol  (cytosol)

9. L-Histidinol:NAD+ oxidoreductase (rxn02159_c0), EC 1.1.1.23
   NAD + L-Histidinol <=> NADH + H+ + L-Histidinal  (cytosol)
   Genes: hisD [MHUN_RS13200]

10. L-Histidinal:NAD+ oxidoreductase (rxn00863_c0), EC 1.1.1.23
   H2O + NAD + L-Histidinal => NADH + 2 H+ + L-Histidine  (cytosol)
   Genes: hisD [MHUN_RS13200]

Genes: hisC, hisG, hisD, hisI, hisE, hisA, hisH, hisF, hisB